Histidine metabolism in Sediminispirochaeta smaragdinae DSM 11293
Subsystem of EMBL GEMs Sediminispirochaeta smaragdinae DSM 11293, a genome-scale metabolic model of Sediminispirochaeta smaragdinae DSM 11293. It holds 10 reactions and 13 genes.
The model file names no subsystems; reactions are grouped by the subsystem or pathway that their identifiers have in BiGG, VMH, KEGG or MetaCyc, so a group may be only a fragment of its pathway.

1. Phosphoribosylpyrophosphate synthetase, EC 2.7.6.1
   ATP + Alpha-D-Ribose 5-phosphate <=> AMP + H+ + 5-Phospho-alpha-D-ribose 1-diphosphate  (cytosol)
   Genes: WP_013253166.1 or WP_013254030.1

2. ATP phosphoribosyltransferase, EC 2.4.2.17
   ATP + 5-Phospho-alpha-D-ribose 1-diphosphate => Diphosphate + 1-(5-Phosphoribosyl)-ATP  (cytosol)
   Genes: WP_013255698.1

3. Phosphoribosyl-ATP pyrophosphatase, EC 3.6.1.31
   H2O + 1-(5-Phosphoribosyl)-ATP => H+ + Diphosphate + 1-(5-Phosphoribosyl)-AMP  (cytosol)
   Genes: WP_013256813.1

4. Phosphoribosyl-AMP cyclohydrolase, EC 3.5.4.19
   H2O + 1-(5-Phosphoribosyl)-AMP => 1-(5-Phosphoribosyl)-5-[(5-phosphoribosylamino)methylideneamino]imidazole-4-carboxamide  (cytosol)
   Genes: WP_013255444.1 or WP_013256813.1

5. 1-(5-phosphoribosyl)-5-[(5-phosphoribosylamino)methylideneamino)imidazole-4-carboxamide isomerase, EC 5.3.1.16
   1-(5-Phosphoribosyl)-5-[(5-phosphoribosylamino)methylideneamino]imidazole-4-carboxamide <=> 5-[(5-phospho-1-deoxyribulos-1-ylamino)methylideneamino]-1-(5-phosphoribosyl)imidazole-4-carboxamide  (cytosol)
   Genes: WP_013256812.1

6. Imidazole-glycerol-3-phosphate synthase, EC 4.1.3.-
   L-Glutamine + 5-[(5-phospho-1-deoxyribulos-1-ylamino)methylideneamino]-1-(5-phosphoribosyl)imidazole-4-carboxamide => 5-Amino-1-(5-Phospho-D-ribosyl)imidazole-4-carboxamide + D-erythro-1-(Imidazol-4-yl)glycerol 3-phosphate + L-Glutamate + H+  (cytosol)
   Genes: WP_013254486.1 or WP_013254487.1

7. Imidazoleglycerol-phosphate dehydratase, EC 4.2.1.19
   D-erythro-1-(Imidazol-4-yl)glycerol 3-phosphate => H2O + 3-(Imidazol-4-yl)-2-oxopropyl phosphate  (cytosol)
   Genes: WP_013255699.1

8. Histidinol-phosphate transaminase, EC 2.6.1.9
   L-Glutamate + 3-(Imidazol-4-yl)-2-oxopropyl phosphate => 2-Oxoglutarate + L-Histidinol phosphate  (cytosol)
   Genes: WP_013254850.1

9. Histidinol-phosphatase, EC 3.1.3.15
   H2O + L-Histidinol phosphate => L-Histidinol + Phosphate  (cytosol)
   Genes: WP_013253064.1 or WP_013255699.1 or WP_013256192.1

10. Histidinol dehydrogenase, EC 1.1.1.23
   H2O + L-Histidinol + 2 NAD+ => 3 H+ + L-Histidine + 2 NADH  (cytosol)
   Genes: WP_013254848.1

Genes: WP_013255698.1, WP_013254848.1, WP_013253064.1, WP_013255699.1, WP_013256192.1, WP_013254850.1, WP_013254486.1, WP_013254487.1, WP_013255444.1, WP_013256813.1, WP_013256812.1, WP_013253166.1, WP_013254030.1